Glycerophospholipid metabolism in Marinitoga piezophila KA3

Class: Membrane lipid metabolism. Proteins placed by automatic annotation (unreviewed entries).

Member: glycerol-3-phosphate dehydrogenase [NAD(P)(+)] (EC 1.1.1.94); glycerol-3-phosphate dehydrogenase (NAD(+)) (EC 1.1.1.8). Genes: gpsA (Marpi_0846, H2J6Z7)
  sn-glycerol 3-phosphate + NAD(+) = dihydroxyacetone phosphate + NADH + H(+) [RHEA:11092]
  sn-glycerol 3-phosphate + NADP(+) = dihydroxyacetone phosphate + NADPH + H(+) [RHEA:11096]
